Trehalose biosynthesis in Thermodesulfitimonas autotrophica

Class: Glycan biosynthesis. Proteins placed by automatic annotation (unreviewed entries).

Member: alpha,alpha-trehalose-phosphate synthase (UDP-forming) (EC 2.4.1.15). Genes: EDD75_0221 (A0A3N5BZV6)
  D-glucose 6-phosphate + UDP-alpha-D-glucose = alpha,alpha-trehalose 6-phosphate + UDP + H(+) [RHEA:18889]
Other members. Genes: EDD75_0150 (A0A3N5BNX1)
